One subsystem of EMBL GEMs Celeribacter neptunius DSM 26471, a genome-scale metabolic model of Celeribacter neptunius DSM 26471: 6 reactions and 4 genes.
The model file names no subsystems; reactions are grouped by the subsystem or pathway that their identifiers have in BiGG, VMH, KEGG or MetaCyc, so a group may be only a fragment of its pathway.

reaction | equation | compartment | EC | gene rule | PMID
Benzoylsuccinyl-CoA thiolase | CoA + 4 H+ + O-Succinylbenzoyl-CoA <-> Succinyl-CoA + Benzoyl-CoA | cytosol | - | - | -
Succinyl:4-hydroxybenzoate CoA transferase | 4-Hydroxybenzoate + Succinyl-CoA <-> Succinate + 4 hydroxybenoyl CoA | cytosol | - | - | -
4-hydroxybenzoylCoA reducatse | 6 H+ + 4 hydroxybenoyl CoA + Ferredoxin (reduced form 4:2) -> H2O + Benzoyl-CoA + Ferredoxin (oxidized form 4:2) | cytosol | - | WP_090060067.1 and WP_090060068.1 and WP_090060070.1 | -
Benzyl alcohol dehydrogenase | NAD+ + Benzyl alcohol <-> H+ + NADH + Benzaldehyde | cytosol | 1.1.1.90 | - | -
Benzaldehyde dehydrogenase | H2O + NAD+ + Benzaldehyde -> 2 H+ + NADH + Benzoate | cytosol | 1.2.1.29 | - | -
VNDH 2 | H2O + NAD+ + 4-Hydroxybenzaldehyde -> 4-Hydroxybenzoate + 2 H+ + NADH | cytosol | 1.2.1.64 | WP_090059987.1 | -

Subsystem: Aromatic Compound degradation